Pathway: Biosynthesis of various plant secondary metabolites - Aggregatibacter aphrophilus W10433
KEGG pathway aaz00999
Organism: Aggregatibacter aphrophilus W10433 (Prokaryotes > Bacteria > other Gammaproteobacteria > Aggregatibacter)
The steps and any description are KEGG's general ones. This genome's genes are matched to them by orthology.
Class: Metabolism > Biosynthesis of other secondary metabolites

[Reactions]
- L-Methionine => S-Adenosyl-L-methionine. Orthophosphate + Diphosphate + S-Adenosyl-L-methionine <=> ATP + L-Methionine + H2O (R00177, EC 2.5.1.6). Catalysed by S-adenosylmethionine synthetase: ADJ80_04510.
- 3-Dehydroshikimate => 3,5-Dehydroshikimate. 3-Dehydroshikimate + NADP+ <=> 3,5-Dehydroshikimate + NADPH + H+ (R12885, EC 1.1.1.25). Catalysed by shikimate dehydrogenase: ADJ80_04215.
